Carbohydrate-active enzymes of one genome, by CAZy family (locus or protein name [GenBank protein]).
Glycoside Hydrolases (GH) in 32 proteins; GlycosylTransferases (GT) in 22 proteins; Carbohydrate Esterases (CE) in 7 proteins; Carbohydrate-Binding Modules (CBM) in 14 proteins

GH1 (1): CIW84_14570 [ATW84113.1]
GH3 (1): CIW84_02580 [ATW81972.1]
GH4 (2): CIW84_02815 [ATW82011.1]; CIW84_01815 [ATW81836.1]
GH13 (4): CIW84_00420 [ATW81598.1]; CIW84_01145 [ATW81734.1]; CIW84_01180 [ATW81741.1]; CIW84_16455 (TreC) [ATW84437.1]
GH15 (1): CIW84_09495 [ATW83197.1]
GH23 (1): CIW84_12655 [ATW83772.1]
GH25 (1): CIW84_05010 [ATW82391.1]
GH25+CBM50+CBM50 (1): CIW84_16835 [ATW84502.1]
GH31 (2): CIW84_14775 [ATW84148.1]; CIW84_15455 [ATW84263.1]
GH36 (1): CIW84_14000 [ATW84016.1]
GH42 (1): CIW84_14975 [ATW84185.1]
GH65 (3): CIW84_01150 [ATW81735.1]; CIW84_14530 [ATW84106.1]; CIW84_12340 [ATW83719.1]
GH73 (1): CIW84_15365 [ATW84248.1]
GH170 (2): CIW84_04135 [ATW82254.1]; CIW84_15030 [ATW84194.1]
GH171 (1): CIW84_02560 [ATW81968.1]
GH172 (2): CIW84_02125 (fragment) [ATW81887.1]; CIW84_02115 (fragment) [ATW84722.1]
GHnc (3): CIW84_09110 [ATW83127.1]; CIW84_16880 [ATW84509.1]; CIW84_10010 [ATW83289.1]
GT1 (2): CIW84_15495 (fragment) [ATW84270.1]; CIW84_15500 (fragment) [ATW84271.1]
GT2 (5): CIW84_15780 [ATW84320.1]; CIW84_13375 [ATW83905.1]; CIW84_05485 [ATW82478.1]; CIW84_01450 [ATW81775.1]; CIW84_16365 [ATW84420.1]
GT4 (2): CIW84_13305 [ATW83891.1]; CIW84_08740 (BshA) [ATW83058.1]
GT5 (1): CIW84_09515 [ATW83201.1]
GT8 (1): CIW84_00485 [ATW81610.1]
GT26 (1): CIW84_14505 [ATW84101.1]
GT28 (3): CIW84_11740 (MurG) [ATW83610.1]; CIW84_05050 [ATW82399.1]; CIW84_05025 [ATW82394.1]
GT35 (1): CIW84_03885 [ATW82208.1]
GT51 (3): CIW84_04765 [ATW82349.1]; CIW84_00765 [ATW84711.1]; CIW84_08810 [ATW83071.1]
GT119 (3): CIW84_11745 [ATW83611.1]; CIW84_05090 [ATW82407.1]; CIW84_11945 [ATW84801.1]
CE4 (5): CIW84_03580 (PdaA) [ATW82153.1]; CIW84_10850 [ATW83445.1]; CIW84_05055 [ATW82400.1]; CIW84_05610 [ATW82499.1]; CIW84_17210 [ATW84555.1]
CE9 (1): CIW84_13790 (NagA) [ATW83979.1]
CE14 (1): CIW84_08735 (Bshb1) [ATW83057.1]
CBM34+GH13 (1): CIW84_01175 [ATW81740.1]
CBM50 (6): CIW84_06955 [ATW82720.1]; CIW84_03455 [ATW82128.1]; CIW84_08460 [ATW83003.1]; CIW84_09155 [ATW83134.1]; CIW84_07140 [ATW82755.1]; CIW84_11695 [ATW83601.1]
CBM50+CBM50 (1): CIW84_10290 [ATW83340.1]
CBM50+CBM50+CBM50 (1): CIW84_02515 [ATW81959.1]
CBM50+CBM50+CBM50+CBM50 (1): CIW84_13775 [ATW83976.1]
CBM50+CBM50+CBM50+GH18 (1): CIW84_08280 [ATW82968.1]
CBM50+CBM50+GH18 (1): CIW84_17675 [ATW84633.1]
CBMnc+GH13 (1): CIW84_09500 [ATW83198.1]

Together, these records describe Heyndrickxia coagulans LBSC.